# Protein export - Niallia tiangongensis
KEGG pathway ntgc03060
Organism: Niallia tiangongensis (Prokaryotes > Bacteria > Bacilli > Niallia)
Genes are placed on KEGG's reference pathway by orthology. The organism may not use every step.
Class: Genetic Information Processing > Folding, sorting and degradation

## Genes
- ffs (AB3U99_00160): signal recognition particle 4.5S RNA [K01983]
- secA (AB3U99_19525): (GenBank) preprotein translocase subunit SecA [K03070; EC 7.4.2.8]
- secE (AB3U99_00670): preprotein translocase subunit SecE [K03073]
- secG (AB3U99_19140): preprotein translocase subunit SecG [K03075]
- secY (AB3U99_00845): preprotein translocase subunit SecY [K03076]
- lepB (AB3U99_06230): (GenBank) signal peptidase I [K03100; EC 3.4.21.89]
- lepB (AB3U99_09785): (GenBank) signal peptidase I [K03100; EC 3.4.21.89]
- lepB (AB3U99_12395): (GenBank) signal peptidase I [K03100; EC 3.4.21.89]
- lspA (AB3U99_09430): (GenBank) signal peptidase II [K03101; EC 3.4.23.36]
- ffh (AB3U99_09750): (GenBank) signal recognition particle protein [K03106; EC 3.6.5.4]
- ftsY (AB3U99_09695): fused signal recognition particle receptor [K03110]
- yajC (AB3U99_16375): preprotein translocase subunit YajC [K03210]
- yidC (AB3U99_12120): YidC/Oxa1 family membrane protein insertase [K03217]
- spoIIIJ (AB3U99_24460): YidC/Oxa1 family membrane protein insertase [K03217]
- secDF (AB3U99_16350): SecD/SecF fusion protein [K12257]
